Phosphotransferase system (PTS) - Pseudoalteromonas piratica
KEGG pathway pseo02060
Organism: Pseudoalteromonas piratica (Prokaryotes > Bacteria > other Gammaproteobacteria > Pseudoalteromonas)
Projected from a reference pathway through KEGG orthologs, so not all of it need apply to this organism.
Class: Environmental Information Processing > Membrane transport

The phosphoenolpyruvate (PEP)-dependent phosphotransferase system (PTS) is a major mechanism used by bacteria for uptake of carbohydrates, particularly hexoses, hexitols, and disaccharides, where the source of energy is from PEP. The PTS consists of two general components, enzyme I (EI) and histidine phosphocarrier protein (HPr), and of membrane-bound sugar specific permeases (enzymes II). Each enzyme II (EII) complex consists of one or two hydrophobic integral membrane domains (domains C and D) and two hydrophilic domains (domains A and B). EII complexes may exist as distinct proteins or as a single multidomain protein. The PTS catalyzes the uptake of carbohydrates and their conversion into their respective phosphoesters during transport. There are four successive phosphoryl transfers in the PTS. Initial autophosphorylation of EI, using PEP as a substrate, is followed by transfer of the phosphoryl group from EI to HPr. EIIA catalyzes the self-phosphoryl transfer from HPr after which the phosphoryl group is transferred to histidine or cysteine residues of EIIB. The sugar is transported through the membrane-bound EIIC and is phosphorylated by the appropriate sugar-specific EIIB.

[Interactions and regulation (reference wiring, genes placed by orthology)]
- D-Glucose is linked to OM33_09680 [crr] (relation type not given).
- OM33_09680 [crr] is linked to D-Glucose 6-phosphate (relation type not given).
- Maltose/D-Glucose is linked to OM33_09680 [crr] (relation type not given).
- OM33_09680 [crr] is linked to Maltose 6'-phosphate/D-Glucose 6-phosphate (relation type not given).
- OM33_06965 [ptsP] activates OM33_02020 [ptsO] by phosphorylation.
- OM33_02020 [ptsO] activates OM33_02010 [ptsN] by phosphorylation.
- Arbutin/Salicin/Cellobiose is linked to OM33_09680 [crr] (relation type not given).
- OM33_09680 [crr] is linked to Arbutin 6-phosphate/Salicin 6-phosphate/6-Phospho-beta-D-glucosyl-(1,4)-D-glucose (relation type not given).
- Nitrogen is linked to OM33_02010 [ptsN] (relation type not given).
- alpha,alpha-Trehalose is linked to OM33_09680 [crr] (relation type not given).
- OM33_09680 [crr] is linked to alpha,alpha'-Trehalose 6-phosphate (relation type not given).
- N-Acetylmuramate is linked to OM33_09680 [crr] (relation type not given).
- OM33_09680 [crr] is linked to N-Acetylmuramic acid 6-phosphate (relation type not given).

[Genes]
- OM33_09680: hypothetical protein [K02777; EC 2.7.1.-]
- OM33_06965: signal peptide protein [K08484; EC 2.7.3.9]
- OM33_02020: phosphate ABC transporter permease [K08485]
- OM33_02010: PTS cellobiose transporter subunit IIA [K02806; EC 2.7.1.-]
